Organism: Ornithobacterium rhinotracheale DSM 15997. Proteins placed by automatic annotation (unreviewed entries).

Sub-pathway: D-fructose 6-phosphate from N-acetylneuraminate
Step 5 of 5: glucosamine-6-phosphate deaminase (EC 3.5.99.6). Genes: nagB (Ornrh_0606, I3ZYM3)
  alpha-D-glucosamine 6-phosphate + H2O = beta-D-fructose 6-phosphate + NH4(+) [RHEA:12172]

Pathway: N-acetylneuraminate degradation (amino-sugar metabolism) in Ornithobacterium rhinotracheale DSM 15997.
